Clusters of the STRING functional association network
Organism: Paenibacillus glucanolyticus

Phosphate ion transport: ANA78893.1, pstB, ANA78895.1, ANA78896.1, ANA78897.1, ANA80483.1, ANA80484.1, ANA80485.1, pstB-2, ANA83520.1, ANA82469.1
Phosphate transport, and PBP domain: ANA78893.1, pstB, ANA78895.1, ANA78896.1, ANA78897.1
Mixed, incl. Coenzyme A biosynthesis, and MutM-like, N-terminal: ANA78888.1, coaE, ANA78890.1, mutM, coaD, ANA83581.1
Mixed, incl. Iron ion homeostasis, and ABC transporter, permease protein, BtuC-like: ANA78557.1, ANA78558.1, ANA78559.1, ANA78560.1, ANA78647.1, ANA78648.1, ANA78650.1, entE, ANA78652.1, ANA78653.1, ANA78654.1, ANA78655.1, ANA78656.1, ANA78657.1, ANA78658.1, ANA78659.1, ANA83308.1, ANA78982.1, ANA78983.1, ANA78984.1, ANA79141.1, ANA79142.1, ANA79143.1, ANA79202.1, ANA79203.1, ANA79204.1, ANA79205.1, ANA80028.1, ANA80029.1, ANA80030.1, ANA80031.1, ANA82155.1, ANA82415.1, ANA82423.1, ANA82467.1, ANA82468.1, ANA83519.1, ANA82576.1, ANA82577.1, ANA82802.1, ANA82803.1, ANA82804.1, ANA82805.1, ANA83268.1, ANA83269.1, ANA83270.1, ANA83271.1
ABC transporter, permease protein, BtuC-like, and Periplasmic binding protein: ANA78557.1, ANA78558.1, ANA78559.1, ANA78560.1, ANA83308.1, ANA78982.1, ANA78983.1, ANA78984.1, ANA79141.1, ANA79142.1, ANA79143.1, ANA79202.1, ANA79203.1, ANA79204.1, ANA79205.1, ANA80028.1, ANA80029.1, ANA80030.1, ANA80031.1, ANA82155.1, ANA82415.1, ANA82423.1, ANA82467.1, ANA82468.1, ANA83519.1, ANA82804.1, ANA82805.1, ANA83268.1, ANA83269.1, ANA83270.1, ANA83271.1
FecCD transport family, and Periplasmic binding protein: ANA78557.1, ANA78558.1, ANA78559.1, ANA78560.1, ANA83308.1, ANA78982.1, ANA78983.1, ANA78984.1, ANA79141.1, ANA79142.1, ANA79143.1, ANA80028.1, ANA80029.1, ANA80030.1, ANA80031.1, ANA82155.1, ANA82415.1, ANA82423.1, ANA82467.1, ANA82468.1, ANA83519.1, ANA82804.1, ANA82805.1
FecCD transport family, and Periplasmic binding protein: ANA78557.1, ANA78558.1, ANA78559.1, ANA78560.1, ANA78982.1, ANA78983.1, ANA78984.1, ANA79141.1, ANA79142.1, ANA79143.1, ANA82467.1, ANA82468.1, ANA83519.1
FecCD transport family, and Periplasmic binding protein: ANA79141.1, ANA79142.1, ANA79143.1, ANA82467.1, ANA82468.1, ANA83519.1
Periplasmic binding protein, and FecCD transport family: ANA83308.1, ANA80028.1, ANA80029.1, ANA80030.1, ANA80031.1, ANA82155.1, ANA82415.1, ANA82423.1, ANA82804.1, ANA82805.1
Mixed, incl. Lipid oxidation, and YsiA-like protein, C-terminal region: ANA80112.1, ANA80113.1, ANA80422.1, ANA80423.1, ANA80424.1, ANA80425.1, ANA80426.1, ANA80427.1, ANA80428.1, ANA80429.1, ANA80430.1, ANA80431.1, ANA80833.1, ANA83445.1, ANA82080.1, ANA82480.1, ANA82667.1
FecCD transport family, and Periplasmic binding protein: ANA83308.1, ANA80028.1, ANA80029.1, ANA80030.1, ANA80031.1
Lipid oxidation, and Electron transfer flavoprotein domain: ANA80422.1, ANA80423.1, ANA80424.1, ANA80425.1, ANA80426.1, ANA80427.1, ANA80428.1, ANA80833.1, ANA82080.1, ANA82667.1
Biosynthesis of siderophore group nonribosomal peptides, and Esterase-like: ANA78647.1, ANA78648.1, ANA78650.1, entE, ANA78652.1, ANA78653.1, ANA78654.1, ANA78655.1, ANA78656.1, ANA82576.1, ANA82577.1
Lipid oxidation: ANA80426.1, ANA80427.1, ANA80833.1, ANA82080.1, ANA82667.1
Biosynthesis of siderophore group nonribosomal peptides: ANA78648.1, ANA78650.1, entE, ANA78652.1, ANA78653.1
Mixed, incl. Tetrapyrrole metabolic process, and Aminotransferases, class-I, pyridoxal-phosphate-binding site: ANA78694.1, ANA78695.1, ANA78696.1, ANA78698.1, hemH, hemE, ANA78701.1, ANA79066.1, ANA79067.1, ANA79068.1, ANA79069.1, ANA79070.1, ANA79071.1, ANA79072.1, ANA83317.1, ANA79073.1, cobS, ANA79139.1, cobT, ANA79144.1, cobD, ANA79146.1, ANA79147.1, ANA79371.1, ANA79929.1, ANA80670.1, ANA80671.1, hemL, ANA81020.1, ANA81021.1, ANA81022.1, ANA81023.1, ANA81024.1, ANA81086.1, hemA, ANA81403.1, ANA81404.1, hemC, ANA81406.1, ANA81407.1, hemL-2, cobQ, ANA82830.1, ANA82991.1
Mixed, incl. Tetrapyrrole metabolic process, and MFS_1 like family: ANA78694.1, ANA78695.1, ANA78696.1, ANA78698.1, hemH, hemE, ANA78701.1, cobS, ANA79139.1, cobT, ANA79144.1, cobD, ANA79146.1, ANA79147.1, ANA79371.1, ANA79929.1, ANA80670.1, ANA80671.1, hemL, ANA81020.1, ANA81021.1, ANA81022.1, ANA81023.1, ANA81024.1, ANA81086.1, hemA, ANA81403.1, ANA81404.1, hemC, ANA81406.1, ANA81407.1, hemL-2, cobQ, ANA82830.1
Mixed, incl. Porphyrin biosynthesis, and Cobalamin biosynthesis: ANA78694.1, ANA78695.1, ANA78696.1, ANA78698.1, hemH, hemE, ANA78701.1, cobS, ANA79139.1, cobT, ANA79144.1, cobD, ANA79146.1, ANA79147.1, ANA79371.1, ANA79929.1, hemL, ANA81086.1, hemA, ANA81403.1, ANA81404.1, hemC, ANA81406.1, ANA81407.1, hemL-2, cobQ, ANA82830.1
Porphyrin biosynthesis, and Cobalamin biosynthesis: cobS, ANA79139.1, cobT, ANA79144.1, cobD, ANA79146.1, ANA79147.1, hemL, hemA, ANA81403.1, ANA81404.1, hemC, ANA81406.1, ANA81407.1, hemL-2, cobQ
Porphyrin biosynthesis: hemA, ANA81404.1, hemC, ANA81406.1, ANA81407.1, hemL-2
Cobalamin biosynthesis, and Histidinol-phosphate transaminase activity: cobS, ANA79139.1, cobT, cobD, ANA79146.1, ANA79147.1, cobQ
Mixed, incl. Porphyrin biosynthesis, and MFS_1 like family: ANA78694.1, ANA78695.1, ANA78696.1, ANA78698.1, hemH, hemE, ANA78701.1, ANA82830.1
Mixed, incl. Diacylglycerol/lipid kinase, and (Uracil-5)-methyltransferase family: ANA81020.1, ANA81021.1, ANA81022.1, ANA81023.1, ANA81024.1
Mixed, incl. Coat F domain, and Transcription regulator AsnC-like: ANA79066.1, ANA79067.1, ANA79068.1, ANA79069.1, ANA79070.1, ANA79071.1, ANA79072.1, ANA83317.1, ANA79073.1, ANA82991.1
Electron transfer flavoprotein domain, and YsiA-like protein, C-terminal region: ANA80422.1, ANA80423.1, ANA80424.1, ANA80425.1, ANA80428.1
Mixed, incl. Transcription regulator AsnC-like, and Spo0E like sporulation regulatory protein: ANA79067.1, ANA79068.1, ANA79069.1, ANA79070.1, ANA79071.1
Mixed, incl. Quinone metabolic process, and FAD/NAD(P)-binding domain: mqnC, ANA79225.1, ANA79226.1, ANA79373.1, mqnE, ANA79383.1, ANA79391.1, ANA79487.1, ANA79488.1, ANA83366.1, ANA79918.1, ANA79919.1, ANA79920.1, ANA79921.1, ANA79922.1, ANA80533.1, ANA80534.1, ANA80535.1, ANA80536.1, ANA80718.1, ANA80934.1, ANA80935.1, mqnD, mqnB, ANA82031.1, ANA82032.1, ANA82033.1, ANA82034.1, ANA82035.1, menG, ANA82036.1, ubiX, mqnA, ANA82039.1, ANA82157.1, ANA83516.1, ANA82416.1
Quinone metabolic process, and Polyprenyl synthetase: mqnC, ANA79225.1, ANA79226.1, mqnE, ANA79391.1, ANA80533.1, ANA80718.1, mqnD, mqnB, ANA82031.1, ANA82032.1, ANA82033.1, ANA82034.1, ANA82035.1, menG, ANA82036.1, ubiX, mqnA, ANA82039.1, ANA82157.1
Quinone metabolic process: mqnC, mqnE, ANA79391.1, ANA80718.1, mqnD, mqnB, ANA82036.1, ubiX, mqnA, ANA82157.1
Ubiquinone metabolic process, and Menaquinone biosynthesis: mqnE, ANA79391.1, ANA82036.1, ubiX, mqnA
Mixed, incl. Polyprenyl synthetase, and DNA condensation: ANA80533.1, ANA82031.1, ANA82032.1, ANA82034.1, ANA82035.1, menG, ANA82039.1
Mixed, incl. Cytochrome complex, and Pyridine nucleotide-disulphide oxidoreductase: ANA79373.1, ANA79383.1, ANA79487.1, ANA79488.1, ANA83366.1, ANA79918.1, ANA79919.1, ANA79920.1, ANA79921.1, ANA79922.1, ANA80534.1, ANA80535.1, ANA80536.1, ANA80934.1, ANA80935.1
Cytochrome complex, and Cytochrome ubiquinol oxidase subunit 2: ANA79487.1, ANA79488.1, ANA79919.1, ANA79920.1, ANA79921.1, ANA79922.1
Mixed, incl. NADH oxidation, and FAD/NAD(P)-binding domain: ANA79373.1, ANA79383.1, ANA80534.1, ANA80535.1, ANA80536.1, ANA80934.1, ANA80935.1
Cilium, and Bacterial-type flagellum organization: ANA79748.1, ANA79749.1, ANA79776.1, ANA79777.1, ANA79778.1, ANA79779.1, csrA, ANA79781.1, ANA79782.1, ANA79783.1, flgK, ANA79785.1, ANA79786.1, ANA79787.1, ANA79807.1, ANA79808.1, ANA80270.1, ANA80271.1, ANA83146.1, ANA83147.1, ANA83148.1, cheD, ANA83150.1, ANA83151.1, ANA83152.1, cheB, ANA83154.1, ANA83155.1, flhA, flhB, ANA83157.1, fliQ, fliP, ANA83160.1, ANA83161.1, ANA83162.1, ANA83163.1, ANA83164.1, ANA83165.1, flgG, ANA83167.1, ANA83168.1, ANA83169.1, ANA83170.1, ANA83171.1, fliI, ANA83173.1, ANA83576.1, ANA83174.1, fliE, ANA83176.1, ANA83177.1
Cilium, and Taxis: ANA79748.1, ANA79749.1, ANA79807.1, ANA79808.1, ANA80270.1, ANA80271.1, ANA83146.1, ANA83148.1, cheD, ANA83150.1, ANA83151.1, ANA83152.1, cheB, ANA83154.1, ANA83155.1, flhA, flhB, ANA83157.1, fliQ, fliP, ANA83160.1, ANA83161.1, ANA83163.1, ANA83164.1, ANA83165.1, flgG, ANA83168.1, ANA83169.1, ANA83170.1, ANA83171.1, fliI, ANA83173.1, ANA83576.1, ANA83174.1, fliE, ANA83176.1, ANA83177.1
Flagellar assembly: ANA79748.1, ANA79749.1, ANA79807.1, ANA79808.1, ANA80270.1, ANA80271.1, flhA, flhB, ANA83157.1, fliQ, fliP, ANA83160.1, ANA83163.1, ANA83164.1, flgG, ANA83168.1, ANA83169.1, ANA83170.1, ANA83171.1, fliI, ANA83173.1, ANA83576.1, ANA83174.1, fliE, ANA83176.1, ANA83177.1
Flagellar assembly: flhA, flhB, ANA83157.1, fliQ, fliP, ANA83160.1, ANA83163.1, ANA83164.1, flgG, ANA83168.1, ANA83169.1, ANA83170.1, ANA83171.1, fliI, ANA83173.1, ANA83576.1, ANA83174.1, fliE, ANA83176.1, ANA83177.1
Bacterial-type flagellum basal body, and Bacterial flagellum protein export: flhA, flhB, ANA83157.1, fliQ, fliP, ANA83163.1, flgG, ANA83168.1, fliI, ANA83173.1, ANA83576.1, ANA83174.1, fliE, ANA83176.1, ANA83177.1
Cytoskeletal motor activity: ANA83163.1, fliI, ANA83173.1, ANA83576.1, ANA83174.1
